L-serine biosynthesis in Halpernia humi

Class: Amino-acid biosynthesis. Proteins placed by automatic annotation (unreviewed entries).

Sub-pathway: L-serine from 3-phospho-D-glycerate
Step 2 of 3: phosphoserine transaminase (EC 2.6.1.52). Genes: serC (SAMN05421847_0165, A0A1H5SIY4)
  O-phospho-L-serine + 2-oxoglutarate = 3-phosphooxypyruvate + L-glutamate [RHEA:14329]
  4-(phosphooxy)-L-threonine + 2-oxoglutarate = (R)-3-hydroxy-2-oxo-4-phosphooxybutanoate + L-glutamate [RHEA:16573]
